Propanoate metabolism - Nocardia huaxiensis
KEGG pathway nhu00640
Organism: Nocardia huaxiensis (Prokaryotes > Bacteria > Actinomycetota > Nocardia)
Genes are placed on KEGG's reference pathway by orthology. The organism may not use every step.
Class: Metabolism > Carbohydrate metabolism

Propanoyl-CoA metabolism, propanoyl-CoA => succinyl-CoA (module M00741, complete in this genome)
(1) Propanoyl-CoA => (S)-Methylmalonyl-CoA. ATP + Propanoyl-CoA + HCO3- <=> ADP + Orthophosphate + (S)-Methylmalonyl-CoA (R01859, EC 6.4.1.3). Catalysed by acetyl-CoA/propionyl-CoA/long-chain acyl-CoA carboxylase, biotin carboxylase, biotin carboxyl carrier protein: H0264_07115; acetyl-CoA/propionyl-CoA carboxylase carboxyl transferase subunit: H0264_15060; propionyl-CoA/long-chain acyl-CoA carboxylase carboxyl transferase subunit: H0264_07090; acyl-CoA carboxylase epsilon subunit: H0264_07095.
(2) (S)-Methylmalonyl-CoA <=> (R)-Methylmalonyl-CoA. (R)-Methylmalonyl-CoA <=> (S)-Methylmalonyl-CoA (R02765, EC 5.1.99.1). Catalysed by methylmalonyl-CoA/ethylmalonyl-CoA epimerase: mce (H0264_37100).
(3) (R)-Methylmalonyl-CoA <=> Succinyl-CoA (R00833, EC 5.4.99.2). Catalysed by methylmalonyl-CoA mutase: scpA (H0264_25160), H0264_25165.

Further reactions
* Propanoyl-CoA <=> Propenoyl-CoA. Propanoyl-CoA + Oxygen <=> Propenoyl-CoA + Hydrogen peroxide (R12356, EC 1.3.3.6). Catalysed by acyl-CoA oxidase: H0264_19940, H0264_23195.
* Propenoyl-CoA <=> 3-Hydroxypropionyl-CoA. 3-Hydroxypropionyl-CoA <=> Propenoyl-CoA + H2O (R03045, EC 4.2.1.17). Catalysed by enoyl-CoA hydratase: H0264_07445, H0264_27275, H0264_29385, H0264_33750; 3-hydroxyacyl-CoA dehydrogenase / enoyl-CoA hydratase / 3-hydroxybutyryl-CoA epimerase: H0264_02565, H0264_26440, H0264_26630, H0264_36015.
* 3-Oxopropanoate => Acetyl-CoA. 3-Oxopropanoate + CoA + NAD+ <=> Acetyl-CoA + CO2 + NADH + H+ (R00705, EC 1.2.1.18, 1.2.1.27). Catalysed by malonate-semialdehyde dehydrogenase (acetylating) / methylmalonate-semialdehyde dehydrogenase: H0264_07425, H0264_31800.
* 3-Oxopropanoate => Acetyl-CoA. 3-Oxopropanoate + CoA + NADP+ <=> Acetyl-CoA + CO2 + NADPH + H+ (R00706, EC 1.2.1.18). Catalysed by malonate-semialdehyde dehydrogenase (acetylating) / methylmalonate-semialdehyde dehydrogenase: H0264_07425, H0264_31800.
* Oxaloacetate + Propanoyl-CoA <=> 2-Methylcitrate. 2-Methylcitrate + CoA <=> Propanoyl-CoA + Oxaloacetate + H2O (R00931, EC 2.3.3.5). Catalysed by 2-methylcitrate synthase: H0264_25300.
* 2-Methylcitrate => (Z)-But-2-ene-1,2,3-tricarboxylate. 2-Methylcitrate <=> (Z)-But-2-ene-1,2,3-tricarboxylate + H2O (R04424, EC 4.2.1.79). Catalysed by 2-methylcitrate dehydratase: H0264_25290.
* (Z)-But-2-ene-1,2,3-tricarboxylate <=> (2S,3R)-3-Hydroxybutane-1,2,3-tricarboxylate. (2S,3R)-3-Hydroxybutane-1,2,3-tricarboxylate <=> (Z)-But-2-ene-1,2,3-tricarboxylate + H2O (R04425, EC 4.2.1.99). Catalysed by aconitate hydratase A / 2-methylisocitrate dehydratase: acnA (H0264_25525).
* (2S,3R)-3-Hydroxybutane-1,2,3-tricarboxylate <=> Succinate. (2S,3R)-3-Hydroxybutane-1,2,3-tricarboxylate <=> Pyruvate + Succinate (R00409, EC 4.1.3.30). Catalysed by isocitrate/methylisocitrate lyase: aceA (H0264_08040); methylisocitrate lyase: prpB (H0264_25295).
* Propanoyl-CoA <=> Propionyladenylate. Propionyladenylate + CoA <=> AMP + Propanoyl-CoA (R00926, EC 6.2.1.1). Catalysed by acetyl-CoA synthetase: acs (H0264_03140), H0264_13565, acsA (H0264_25050), acs (H0264_30115).
* Propionyladenylate <=> Propanoate. ATP + Propanoate <=> Diphosphate + Propionyladenylate (R01354, EC 6.2.1.1). Catalysed by acetyl-CoA synthetase: acs, H0264_13565, acsA.
* Propanoyl phosphate <=> Propanoyl-CoA. Propanoyl-CoA + Orthophosphate <=> Propanoyl phosphate + CoA (R00921, EC 2.3.1.8). Catalysed by phosphate acetyltransferase: pta (H0264_37570).
* 2-Oxobutanoate <=> Propanoyl-CoA. 2-Oxobutanoate + CoA <=> Propanoyl-CoA + Formate (R06987, EC 2.3.1.54). Catalysed by formate C-acetyltransferase: pflB (H0264_34825).
* Thiamin diphosphate + 2-Oxobutanoate => 2-(alpha-Hydroxypropyl)thiamine diphosphate. 2-Oxobutanoate + Thiamin diphosphate <=> 2-(alpha-Hydroxypropyl)thiamine diphosphate + CO2 (R10996, EC 1.2.4.4). Catalysed by 2-oxoisovalerate dehydrogenase E1 component subunit alpha: pdhA (H0264_07325); 2-oxoisovalerate dehydrogenase E1 component subunit beta: H0264_07320; 2-oxoisovalerate dehydrogenase E1 component: H0264_27285.
* 2-(alpha-Hydroxypropyl)thiamine diphosphate + Enzyme N6-(lipoyl)lysine <=> Enzyme N6-(S-propyldihydrolipoyl)lysine + Thiamin diphosphate (R10997, EC 1.2.4.4). Catalysed by 2-oxoisovalerate dehydrogenase E1 component subunit alpha: pdhA; 2-oxoisovalerate dehydrogenase E1 component subunit beta: H0264_07320; 2-oxoisovalerate dehydrogenase E1 component: H0264_27285.
* Enzyme N6-(S-propyldihydrolipoyl)lysine => Enzyme N6-(dihydrolipoyl)lysine + Propanoyl-CoA. Propanoyl-CoA + Enzyme N6-(dihydrolipoyl)lysine <=> CoA + Enzyme N6-(S-propyldihydrolipoyl)lysine (R10998, EC 2.3.1.168). Catalysed by 2-oxoisovalerate dehydrogenase E2 component (dihydrolipoyl transacylase): H0264_07315.
* Enzyme N6-(dihydrolipoyl)lysine => Enzyme N6-(lipoyl)lysine. Enzyme N6-(dihydrolipoyl)lysine + NAD+ <=> Enzyme N6-(lipoyl)lysine + NADH + H+ (R07618, EC 1.8.1.4). Catalysed by dihydrolipoyl dehydrogenase: lpdA (H0264_07745).
* Propanoate <=> Propanoyl phosphate. ATP + Propanoate <=> ADP + Propanoyl phosphate (R01353, EC 2.7.2.1). Catalysed by acetate kinase: H0264_37565.
* Propenoyl-CoA => Propanoyl-CoA. Propanoyl-CoA + NADP+ <=> Propenoyl-CoA + NADPH + H+ (R00919, EC 1.3.1.-). Catalysed by acrylyl-CoA reductase (NADPH): H0264_00975.
* Acetyl-CoA => Malonyl-CoA. ATP + Acetyl-CoA + HCO3- <=> ADP + Orthophosphate + Malonyl-CoA (R00742, EC 6.4.1.2). Catalysed by acetyl-CoA carboxylase biotin carboxyl carrier protein: H0264_12495; acetyl-CoA/propionyl-CoA/long-chain acyl-CoA carboxylase, biotin carboxylase, biotin carboxyl carrier protein: H0264_07115; acetyl-CoA/propionyl-CoA carboxylase carboxyl transferase subunit: H0264_15060.
* (S)-Methylmalonate semialdehyde => Propanoyl-CoA. (S)-Methylmalonate semialdehyde + CoA + NAD+ <=> Propanoyl-CoA + CO2 + NADH + H+ (R00935, EC 1.2.1.27). Catalysed by malonate-semialdehyde dehydrogenase (acetylating) / methylmalonate-semialdehyde dehydrogenase: H0264_07425, H0264_31800.
* Succinate <=> Succinyl-CoA. ATP + Succinate + CoA <=> ADP + Orthophosphate + Succinyl-CoA (R00405, EC 6.2.1.5). Catalysed by succinyl-CoA synthetase alpha subunit: sucD (H0264_09635); succinyl-CoA synthetase beta subunit: sucC (H0264_09630).

Modules complete in this genome
* Propanoyl-CoA metabolism, propanoyl-CoA => succinyl-CoA (M00741)
* Methylcitrate cycle (M00982)
